Fatty acid biosynthesis in Corynebacterium gottingense
Subsystem of 2041036.3 (emmamglass/ProbioticsAndWomensHealth), a genome-scale metabolic model of Corynebacterium gottingense. It holds 34 reactions and 11 genes.
The model file names no subsystems; reactions are grouped by the subsystem or pathway that their identifiers have in BiGG, VMH, KEGG or MetaCyc, so a group may be only a fragment of its pathway.
Gene identifiers with a prefix, such as cii:CIMIT_02655, appear to be sequence matches in KEGG and can belong to other species.

- D-3-Hydroxydodecanoyl-[acp] + NADP <-> 3-oxododecanoyl-acp + NADPH in the cytosol. 3-Oxo-Dodecanoyl-[Acyl-Carrier Protein] Reductase (EC 1.1.1.100, 2.3.1.85, 2.3.1.86), encoded by cii:CIMIT_02655.
- Decanoyl-ACP + Malonyl-acyl-carrierprotein- <-> CO2 + 3-oxododecanoyl-acp + ACP in the cytosol. 3-oxo-dodecanoyl-[acyl-carrier protein] synthase (EC 2.3.1.179, 2.3.1.180, 2.3.1.41), encoded by cii:CIMIT_02655 or fjo:Fjoh_4313.
- Myristoyl-ACP + Malonyl-acyl-carrierprotein- <-> 3-oxohexadecanoyl-acp + CO2 + ACP in the cytosol. 3-oxoacyl-[acyl-carrier-protein] synthase (EC 2.3.1.179, 2.3.1.180, 2.3.1.41), encoded by cii:CIMIT_02655 or fjo:Fjoh_4313.
- R-3-hydroxypalmitoyl-acyl-carrierprotein- + NADP + 2 H+ <-> NADPH + 3-oxohexadecanoyl-acp in the cytosol. (3R)-3-Hydroxypalmitoyl-[acyl-carrier-protein]:NADP+ oxidoreductase (EC 1.1.1.100, 2.3.1.85, 2.3.1.86), encoded by cii:CIMIT_02655.
- Acetyl-ACP + Malonyl-acyl-carrierprotein- <-> Acetoacetyl-ACP + CO2 + ACP in the cytosol. Acetoacetyl-[Acyl-Carrier Protein] Synthase (EC 2.3.1.179, 2.3.1.180, 2.3.1.41), encoded by cii:CIMIT_02655 or fjo:Fjoh_4313.
- (R)-3-Hydroxybutanoyl-[acyl-carrier protein] + NADP <-> NADPH + Acetoacetyl-ACP in the cytosol. (3R)-3-Hydroxybutanoyl-[acyl-carrier protein]:NADP+ oxidoreductase (EC 1.1.1.100, 2.3.1.85, 2.3.1.86), encoded by cii:CIMIT_02655.
- hexadecanoyl-acp + H+ + Malonyl-acyl-carrierprotein- <-> 3-Oxostearoyl-[acp] + CO2 + ACP in the cytosol. 3-Oxoacyl-[Acyl-Carrier-Protein] Synthase Homolog (EC 2.3.1.-, 2.3.1.179, 2.3.1.41), encoded by cii:CIMIT_02655 or fjo:Fjoh_4313.
- Dodecanoyl-ACP + Malonyl-acyl-carrierprotein- <-> CO2 + 3-oxotetradecanoyl-acp + ACP in the cytosol. Beta-Ketoacyl-Acp Synthetase (EC 2.3.1.179, 2.3.1.180, 2.3.1.41), encoded by cii:CIMIT_02655 or fjo:Fjoh_4313.
- HMA + NADP <-> 3-oxotetradecanoyl-acp + NADPH in the cytosol. 3-Oxo-Meristoyl-[Acyl-Carrier Protein] Reductase (EC 1.1.1.100, 2.3.1.85, 2.3.1.86), encoded by cii:CIMIT_02655.
- Malonyl-CoA + H+ + ACP <-> CoA + Malonyl-acyl-carrierprotein- in the cytosol. FabD (EC 2.3.1.39, 2.3.1.85, 2.3.1.86), encoded by cii:CIMIT_02655.
- Octanoyl-ACP + Malonyl-acyl-carrierprotein- <-> 3-oxodecanoyl-acp + CO2 + ACP in the cytosol. 3-oxo-decanoyl-[acyl-carrier protein] synthase (EC 2.3.1.179, 2.3.1.180, 2.3.1.41), encoded by cii:CIMIT_02655 or fjo:Fjoh_4313.
- (R)-3-Hydroxydecanoyl-[acyl-carrier protein] + NADP <-> NADPH + H+ + 3-oxodecanoyl-acp in the cytosol. (3R)-3-Hydroxydecanoyl-[acyl-carrier-protein]:NADP+ oxidoreductase (EC 1.1.1.100, 2.3.1.85, 2.3.1.86), encoded by cii:CIMIT_02655.
- Acetyl-CoA + ACP <-> CoA + Acetyl-ACP in the cytosol. 3-oxoacyl-[acyl-carrier-protein] synthase III, beta-ketoacyl-ACP synthase III / 3-ketoacyl-acyl carrier protein synthase III (KAS III) (EC 2.3.1.179, 2.3.1.180, 2.3.1.38), encoded by cii:CIMIT_02655.
- Butyryl-ACP + Malonyl-acyl-carrierprotein- <-> 3-Oxohexanoyl-[acp] + CO2 + ACP in the cytosol. 3-oxo-hexanoyl-[acyl-carrier protein] synthase (EC 2.3.1.179, 2.3.1.180, 2.3.1.41), encoded by cii:CIMIT_02655 or fjo:Fjoh_4313.
- NADP + D-3-Hydroxyhexanoyl-[acp] <-> NADPH + 3-Oxohexanoyl-[acp] in the cytosol. 3-Hydroxyhexanoyl-[Acyl-Carrier Protein] Reductase (EC 1.1.1.100, 2.3.1.85, 2.3.1.86), encoded by cii:CIMIT_02655.
- H+ + Hexanoyl-ACP + Malonyl-acyl-carrierprotein- <-> CO2 + 3-oxooctanoyl-acp + ACP in the cytosol. 3-oxo-octanoyl-[acyl-carrier protein] synthase (EC 2.3.1.179, 2.3.1.180, 2.3.1.41), encoded by cii:CIMIT_02655 or fjo:Fjoh_4313.
- (R)-3-Hydroxyoctanoyl-[acyl-carrier protein] + NADP <-> 3-oxooctanoyl-acp + NADPH + H+ in the cytosol. (3R)-3-Hydroxyoctanoyl-[acyl-carrier-protein]:NADP+ oxidoreductase (EC 1.1.1.100, 2.3.1.85, 2.3.1.86), encoded by cii:CIMIT_02655.
- H2O + hexadecanoyl-acp <-> Palmitate + ACP in the cytosol. Oleoyl-[acyl-carrier-protein] hydrolase (EC 2.3.1.85, 3.1.2.14), no gene assigned.
- Palmitate + ATP + CoA -> Palmitoyl-CoA + PPi + AMP + H+ in the cytosol. Acyl-Coenzyme A Ligase (EC 6.2.1.3), encoded by cgv:CGLAU_01145 or brk:CWS35_13805 or cii:CIMIT_09055 or aoi:AORI_6599 or cii:CIMIT_01265 or lmoi:VV02_01060.
- Dodecanoyl-ACP + NAD <-> (2E)-Dodecenoyl-[acp] + NADH + 2 H+ in the cytosol. Trans Dodec-2-Enoyl-[Acp] Reductase (EC 1.3.1.9, 2.3.1.86), encoded by cii:CIMIT_02655.
- D-3-Hydroxydodecanoyl-[acp] <-> H2O + (2E)-Dodecenoyl-[acp] in the cytosol. Fatty-Acid Synthase (EC 2.3.1.85, 2.3.1.86, 4.2.1.58), encoded by cii:CIMIT_02655.
- Decanoyl-ACP + NAD <-> (2E)-Decenoyl-[acp] + NADH + 2 H+ in the cytosol. 2enoyl-acp reductase (c10:0) (EC 1.3.1.9, 2.3.1.86), encoded by cii:CIMIT_02655.
- (R)-3-Hydroxydecanoyl-[acyl-carrier protein] <-> H2O + H+ + (2E)-Decenoyl-[acp] in the cytosol. Fatty-Acid Synthase (EC 2.3.1.85, 2.3.1.86, 4.2.1.58), encoded by cii:CIMIT_02655.
- (R)-3-Hydroxyoctanoyl-[acyl-carrier protein] <-> (2E)-Octenoyl-[acp] + H2O in the cytosol. Fatty-Acid Synthase (EC 2.3.1.85, 2.3.1.86, 4.2.1.58), encoded by cii:CIMIT_02655.
- NAD + Octanoyl-ACP <-> NADH + H+ + (2E)-Octenoyl-[acp] in the cytosol. Trans Oct-2-Enoyl-[Acp] Reductase (EC 1.3.1.9, 2.3.1.86), encoded by cii:CIMIT_02655.
- HMA <-> (2E)-Tetradecenoyl-[acp] + H2O in the cytosol. Fatty-Acid Synthase (EC 2.3.1.85, 2.3.1.86, 4.2.1.59), encoded by cii:CIMIT_02655.
- NAD + Myristoyl-ACP <-> NADH + 2 H+ + (2E)-Tetradecenoyl-[acp] in the cytosol. C-acyltransferase(decarboxylating, oxoacyl- and enoyl-reducing) (EC 1.3.1.9, 2.3.1.86), encoded by cii:CIMIT_02655.
- NAD + hexadecanoyl-acp <-> (2E)-Hexadecenoyl-[acp] + NADH + H+ in the cytosol. 2enoyl-acp reductase (c16:0) (EC 1.3.1.9, 2.3.1.86), encoded by cii:CIMIT_02655.
- 2 H+ + R-3-hydroxypalmitoyl-acyl-carrierprotein- <-> H2O + (2E)-Hexadecenoyl-[acp] in the cytosol. Fatty-Acid Synthase (EC 2.3.1.85, 2.3.1.86, 4.2.1.61), encoded by cii:CIMIT_02655.
- Hexanoyl-ACP + NAD <-> (2E)-Hexenoyl-[acp] + NADH + H+ in the cytosol. Trans Hex-2-Enoyl-[Acp]-Reductase (EC 1.3.1.9, 2.3.1.86), encoded by cii:CIMIT_02655.
- D-3-Hydroxyhexanoyl-[acp] <-> H2O + (2E)-Hexenoyl-[acp] in the cytosol. Fatty-Acid Synthase (EC 2.3.1.85, 2.3.1.86, 4.2.1.58), encoded by cii:CIMIT_02655.
- Butyryl-ACP + NAD <-> But-2-enoyl-[acyl-carrier protein] + NADH + 2 H+ in the cytosol. 2enoyl-acp reductase (c4:0) (EC 1.3.1.9, 2.3.1.86), encoded by cii:CIMIT_02655.
- (R)-3-Hydroxybutanoyl-[acyl-carrier protein] <-> H2O + But-2-enoyl-[acyl-carrier protein] in the cytosol. Crotonoyl-[Acyl-Carrier-Protein] Hydratase (EC 4.2.1.58), encoded by cii:CIMIT_02655.
- ATP + Acetyl-CoA + H2CO3 -> ADP + Phosphate + H+ + Malonyl-CoA in the cytosol. ACCOACr (EC 6.4.1.2), encoded by cii:CIMIT_02570 or cuv:CUREI_03890 or cii:CIMIT_03140.